UDP-N-acetyl-alpha-D-glucosamine biosynthesis in Brevundimonas abyssalis TAR-001

Class: Nucleotide-sugar biosynthesis. Proteins placed by automatic annotation (unreviewed entries).

Sub-pathway: UDP-N-acetyl-alpha-D-glucosamine from N-acetyl-alpha-D-glucosamine 1-phosphate
Step 1 of 1: UDP-N-acetylglucosamine diphosphorylase (EC 2.7.7.23); glucosamine-1-phosphate N-acetyltransferase (EC 2.3.1.157). Genes: glmU (MBEBAB_2522, A0A8E0NDA0)
  N-acetyl-alpha-D-glucosamine 1-phosphate + UTP + H(+) = UDP-N-acetyl-alpha-D-glucosamine + diphosphate [RHEA:13509]
  alpha-D-glucosamine 1-phosphate + acetyl-CoA = N-acetyl-alpha-D-glucosamine 1-phosphate + CoA + H(+) [RHEA:13725]
